# Lipid metabolism > fatty acid biosynthesis > mitochondrial fatty acid synthase (mtFAS) system > hydroxyacyl-ACP dehydratase (mtHD)

Organism: Physcomitrium patens
Source: MapMan bin assignment (PLAZA 5.0)

Genes assigned to this bin (1):
- LOC112278244 (3-hydroxyacyl-[acyl-carrier-protein] dehydratase, mitochondrial)

Identifier: 5.1.5.6
Parent bin: Lipid metabolism > fatty acid biosynthesis > mitochondrial fatty acid synthase (mtFAS) system
